MapMan bin: Protein modification > phosphorylation > CAMK protein kinase superfamily > SNF1-related SnRK1 kinase complex
Species: Digitaria exilis
Database: MapMan bin assignment (PLAZA 5.0)
Identifier: 18.4.5.1
Parent bin: Protein modification > phosphorylation > CAMK protein kinase superfamily
Child terms with annotated genes: Protein modification > phosphorylation > CAMK protein kinase superfamily > SNF1-related SnRK1 kinase complex > catalytic subunit alpha (6); Protein modification > phosphorylation > CAMK protein kinase superfamily > SNF1-related SnRK1 kinase complex > regulatory subunit beta (7); Protein modification > phosphorylation > CAMK protein kinase superfamily > SNF1-related SnRK1 kinase complex > regulatory subunit gamma (8); Protein modification > phosphorylation > CAMK protein kinase superfamily > SNF1-related SnRK1 kinase complex > regulatory subunit betagamma (3)

Protein modification > phosphorylation > CAMK protein kinase superfamily > SNF1-related SnRK1 kinase complex > catalytic subunit alpha (6):
Dexi3A01G0018140 Dexi3B01G0018570 Dexi5A01G0025820 Dexi5B01G0026110 Dexi9A01G0038830 Dexi9B01G0037790

Protein modification > phosphorylation > CAMK protein kinase superfamily > SNF1-related SnRK1 kinase complex > regulatory subunit beta (7):
- Dexi3A01G0014160
- Dexi2B01G0036150
- Dexi3A01G0020350
- Dexi2A01G0037160
- Dexi9B01G0036220
- Dexi9A01G0037410
- Dexi3B01G0020860

Protein modification > phosphorylation > CAMK protein kinase superfamily > SNF1-related SnRK1 kinase complex > regulatory subunit gamma (8):
- Dexi5A01G0018490
- Dexi5A01G0021240
- Dexi5A01G0037060
- Dexi5B01G0018750
- Dexi5B01G0021320
- Dexi5B01G0036990
- Dexi7A01G0004240
- Dexi7B01G0005180

Protein modification > phosphorylation > CAMK protein kinase superfamily > SNF1-related SnRK1 kinase complex > regulatory subunit betagamma (3):
- Dexi7A01G0005280
- Dexi9A01G0000470
- Dexi9B01G0000430
